# Protein biosynthesis > organelle machinery > translation initiation > initiation factor (IF-2)

Organism: Physcomitrium patens
Source: MapMan bin assignment (PLAZA 5.0)

Genes assigned to this bin (2):
- LOC112283874 (uncharacterized LOC112283874)
- LOC112289389 (uncharacterized LOC112289389)

Identifier: 17.7.3.3
Parent bin: Protein biosynthesis > organelle machinery > translation initiation
